Organism: Mus musculus (translated from human by orthology)

Regulation collected from pathway and interaction resources:
Ar (Androgen receptor) regulates transcription of [this gene product] [HTRIdb; PMID 20610535]
E2f4 (Transcription factor E2F4) regulates transcription of [this gene product] [HTRIdb; PMID 17531812]
Lhx2 (LIM/homeobox protein Lhx2) induces transcription of [this gene product] [Pavlidis2021; PMID 28122236]
Binding partners, no direction known: Plxnb3 [HPRD, SPIKE; PMID 12421765, 17145710]

Target: Btbd3
Identifier: P58545
Protein name: BTB/POZ domain-containing protein 3